# Protein translocation > mitochondrion > inner mitochondrion membrane TIM22 insertion system > component Tim13

Organism: Petunia axillaris
Source: MapMan bin assignment (PLAZA 5.0)

Genes assigned to this bin (1):
- Peaxi162Scf00117g00318

Identifier: 23.2.4.5
Parent bin: Protein translocation > mitochondrion > inner mitochondrion membrane TIM22 insertion system
